Organism: Allostella humosa. Proteins placed by automatic annotation (unreviewed entries).

Member: phosphatidylglycerol--prolipoprotein diacylglyceryl transferase (EC 2.5.1.145). Genes: lgt (EDC65_3972, A0A3N1KZK9)
  L-cysteinyl-[prolipoprotein] + a 1,2-diacyl-sn-glycero-3-phospho-(1'-sn-glycerol) = an S-1,2-diacyl-sn-glyceryl-L-cysteinyl-[prolipoprotein] + sn-glycerol 1-phosphate + H(+) [RHEA:56712]

Pathway: lipoprotein biosynthesis (diacylglyceryl transfer) (protein modification) in Allostella humosa.
